Peptidoglycan recycling in Pedobacter steynii

Class: Cell wall biogenesis. Proteins placed by automatic annotation (unreviewed entries).

Member: anhydro-N-acetylmuramic acid kinase (EC 2.7.1.170). Genes: anmK (BFS30_06165, A0A1D7QDL8), anmK (SAMN05421820_11915, A0A1H0LW77)
  1,6-anhydro-N-acetyl-beta-muramate + ATP + H2O = N-acetyl-D-muramate 6-phosphate + ADP + H(+) [RHEA:24952]
